Organism: Eucalyptus grandis
Source: EgrandisCyc enzyme list, placed on PMN pathways by enzyme name (computationally predicted pathway/genome database)

Steps:
1. S-adenosyl-L-methionine + 5-amino-1-(5-phospho-β-D-ribosyl)imidazole => 4-amino-2-methyl-5-(phosphooxymethyl)pyrimidine + 5'-deoxyadenosine + L-methionine + formate + carbon monoxide + 3 H+ (EC 4.1.99.17)
   enzyme: phosphomethylpyrimidine synthase, encoded by Eucgr.B02273
2. 4-amino-2-methyl-5-(phosphooxymethyl)pyrimidine + ATP => 4-amino-2-methyl-5-(diphosphooxymethyl)pyrimidine + ADP (EC 2.7.4.7)
   enzyme: phosphomethylpyrimidine kinase, encoded by Eucgr.G00559
3. glycine + a [protein]-L-cysteine + NAD+ => 2-carboxylate-4-methyl-5-beta-(ethyl adenosine 5-diphosphate) thiazole + nicotinamide + a [protein]-2-aminoprop-2-enoate + 3 H2O + 2 H+ (EC 2.4.2.60)
   enzyme: thiazole synthase (eucaryotic), encoded by Eucgr.E04118
4. 2-carboxylate-4-methyl-5-beta-(ethyl adenosine 5-diphosphate) thiazole + H2O => AMP + 4-methyl-5-(2-phosphooxyethyl)thiazole + CO2 + H+
   enzyme: 4-methyl-5-(2-phosphonooxyethyl)thiazole synthase, encoded by Eucgr.E04118
5. 4-methyl-5-(2-phosphooxyethyl)thiazole + 4-amino-2-methyl-5-(diphosphooxymethyl)pyrimidine + H+ => thiamine phosphate + diphosphate (EC 2.5.1.3)
   enzyme: thiamine phosphate synthase, encoded by Eucgr.G00559, Eucgr.F01955
6. thiamine phosphate + H2O => thiamine + phosphate (EC 3.1.3.100)
   no enzyme is linked to this step in the database
7. thiamine + ATP => H+ + thiamine diphosphate + AMP (EC 2.7.6.2)
   enzyme: thiamine pyrophosphokinase, encoded by Eucgr.E02819, Eucgr.H01156

Genes (6): Eucgr.B02273, Eucgr.G00559, Eucgr.E04118, Eucgr.F01955, Eucgr.E02819, Eucgr.H01156

Pathway name: superpathway of thiamine diphosphate biosynthesis III (eukaryotes)

Identifier: THISYNARA-PWY
Synonyms: vitamin B1 biosynthesis IV (eukaryotes); thiamine diphosphate biosynthesis (plants)
Pathway class: Thiamine Biosynthesis
Sub-pathways: thiazole biosynthesis III (eukaryotes); thiamine diphosphate biosynthesis IV (eukaryotes); 4-amino-2-methyl-5-diphosphomethylpyrimidine biosynthesis
Evidence in the reference record: computational

Summary (from the reference record of this pathway):
General Background Thiamine diphosphate, also known as vitamin B1, is known to play a fundamental role in energy metabolism. It is an essential cofactor for a variety of enzymes such as transketolase, pyruvate dehydrogenase, pyruvate decarboxylase, and α-ketoglutarate dehydrogenase [PMID 15326535]. Its discovery followed from the original early research on the anti-beriberi factor found in rice bran. Beriberi, a neurological disease, was particularly prevalent in Asia, where the refining of rice resulted in the removal of the thiamine-containing husk. Thiamine is synthesized de novo by microorganisms, plants and some lower eukaryotes (e.g. Plasmodium), but not by higher eukaryotes, which must obtain it through their diet. About This Pathway The thiamine biosynthesis pathway illustrated here has been most extensively studied in the yeast Saccharomyces cerevisiae and the plant Arabidopsis thaliana col. Thiamine phosphate is formed by the coupling of two moieties, the pyrimidine 4-amino-2-methyl-5-(diphosphomethyl)pyrimidine and the thiazole 4-methyl-5-(2-phosphooxyethyl)thiazole, which are produced by two different pathways. In eukaryotes thiamine phosphate is first dephosphorylated intothiamine, which is diphosphorylated to thiamine diphosphate, the activive form of thiamine. The occurrence of thiamine triphosphate in plants has also been demonstrated; however the physiological function of that compound remains to be shown [PMID 12943234]. While many of the enzymes involved in eukaryotic thiamine biosynthesis have been identified, most of the enzymes have not been extensively characterized at a biochemical level. Moreover, several steps in the pathway require further clarification. For example, the source of the sulfur in thiazole has not been identified, and the gene encoding the putative TMP phosphatase has not been discovered. The subcellular compartmentalization of thiamine biosynthesis is also a subject of on-going investigation. The Arabidopsis proteins TH1, ThiC, and TH1 all localize to the chloroplasts [PMID 18048325, 18332905, 17174261, 11575719], but THI1 can also localize to the mitochondria [PMID 11575719]. The downstream TPK1 and TPK2 enzymes are both cytosolic in Arabidopsis [PMID 17611796], suggesting that intermediates in the vitamin B1 biosynthesis pathway may need to be transported out of organelles for thiamine diphosphate synthesis to be completed. In addition, because TPP is used as a cofactor for enzymes present in different organelles, TPP transporters likely exist as well [PMID 17611796].
